Organism: Chromochloris zofingiensis
Source: CzofingiensisCyc enzyme list, placed on PMN pathways by enzyme name (computationally predicted pathway/genome database)

Steps:
1. L-glutamate + H+ => 4-aminobutanoate + CO2 (EC 4.1.1.15)
   enzyme: glutamate decarboxylase A, encoded by Cz14g02200, UNPLg00813

Genes (2): Cz14g02200, UNPLg00813

This is the pathway L-glutamate degradation IX (via 4-aminobutanoate)

Identifier: PWY0-1305
Synonyms: glutamate dependent acid resistance; L-glutamate degradation IX (via 4-aminobutyrate)
Pathway class: Acid Resistance; L-glutamate Degradation
Evidence in the reference record: experimental
